MapMan bin: Lipid metabolism > lipid degradation > fatty acid degradation > alternative beta-oxidation > monofunctionial hydroxyacyl-CoA dehydrogenase
Species: Lolium perenne
Database: MapMan bin assignment (PLAZA 5.0)
Identifier: 5.7.3.3.2
Parent bin: Lipid metabolism > lipid degradation > fatty acid degradation > alternative beta-oxidation

Genes assigned to this bin (1):
- V3.Lp_chr2_0G2912
